# Phenylalanine, tyrosine and tryptophan biosynthesis - Gemella morbillorum
KEGG pathway gmo00400
Organism: Gemella morbillorum (Prokaryotes > Bacteria > Bacilli > Gemella)
Derived from the reference map by orthology, which does not show that the pathway is active here.
Class: Metabolism > Amino acid metabolism

Reactions
  Chorismate <=> Prephenate (R01715, EC 5.4.99.5). Catalysed by chorismate mutase: NCTC11323_00470.
  Phenylpyruvate <=> L-Phenylalanine. L-Phenylalanine + 2-Oxoglutarate <=> Phenylpyruvate + L-Glutamate (R00694, EC 2.6.1.1). Catalysed by aspartate aminotransferase: patA (NCTC11323_00845).
  3-(4-Hydroxyphenyl)pyruvate <=> L-Tyrosine. L-Tyrosine + 2-Oxoglutarate <=> 3-(4-Hydroxyphenyl)pyruvate + L-Glutamate (R00734, EC 2.6.1.1). Catalysed by aspartate aminotransferase: patA.
